CTP biosynthesis via salvage pathway in Cucumis melo

Class: Pyrimidine metabolism. Proteins placed by automatic annotation (unreviewed entries).

Sub-pathway: CTP from cytidine
Step 1 of 3: uridine/cytidine kinase (EC 2.7.1.48). Genes: LOC103500150 (A0A1S3CET6), LOC103490174 (A0A1S4DWY0)
  uridine + ATP = UMP + ADP + H(+) [RHEA:16825]
  cytidine + ATP = CMP + ADP + H(+) [RHEA:24674]
Step 1 of 3: uridine/cytidine kinase (EC 2.7.1.48). Genes: LOC103490174 (A0A1S3BJ49)
  cytidine + ATP = CMP + ADP + H(+) [RHEA:24674]
  uridine + ATP = UMP + ADP + H(+) [RHEA:16825]
